Transport, Inner Membrane in Marinobacterium litorale DSM 23545
Subsystem of EMBL GEMs Marinobacterium litorale DSM 23545, a genome-scale metabolic model of Marinobacterium litorale DSM 23545. It holds 128 reactions and 72 genes.
The model file names no subsystems; reactions are grouped by the subsystem or pathway that their identifiers have in BiGG, VMH, KEGG or MetaCyc, so a group may be only a fragment of its pathway.

- 1,2-Diacyl-sn-glycerol (dihexadec-9-enoyl, n-C16:1) [periplasm] => 1,2-Diacyl-sn-glycerol (dihexadec-9-enoyl, n-C16:1) [cytosol]. 1,2 diacylglycerol transport via flipping (periplasm to cytoplasm, n-C16:1), no gene assigned.
- 1,2-Diacyl-sn-glycerol (dioctadec-11-enoyl, n-C18:1) [periplasm] => 1,2-Diacyl-sn-glycerol (dioctadec-11-enoyl, n-C18:1) [cytosol]. 1,2 diacylglycerol transport via flipping (periplasm to cytoplasm, n-C18:1), no gene assigned.
- 2-Acyl-sn-glycero-3-phosphoethanolamine (n-C12:0) [periplasm] => 2-Acyl-sn-glycero-3-phosphoethanolamine (n-C12:0) [cytosol]. 2-Acyl-sn-glycero-3-phosphoethanolamine (n-C12:0) transporter via facilitated diffusion (periplasm), no gene assigned.
- 2-Acyl-sn-glycero-3-phosphoethanolamine (n-C14:0) [periplasm] => 2-Acyl-sn-glycero-3-phosphoethanolamine (n-C14:0) [cytosol]. 2-Acyl-sn-glycero-3-phosphoethanolamine (n-C14:0) transporter via facilitated diffusion (periplasm), no gene assigned.
- 2-Acyl-sn-glycero-3-phosphoethanolamine (n-C14:1) [periplasm] => 2-Acyl-sn-glycero-3-phosphoethanolamine (n-C14:1) [cytosol]. 2-Acyl-sn-glycero-3-phosphoethanolamine (n-C14:1) transporter via facilitated diffusion (periplasm), no gene assigned.
- 2-Acyl-sn-glycero-3-phosphoethanolamine (n-C16:1) [periplasm] => 2-Acyl-sn-glycero-3-phosphoethanolamine (n-C16:1) [cytosol]. 2-Acyl-sn-glycero-3-phosphoethanolamine (n-C16:1) transporter via facilitated diffusion (periplasm), no gene assigned.
- 2-Acyl-sn-glycero-3-phosphoethanolamine (n-C18:1) [periplasm] => 2-Acyl-sn-glycero-3-phosphoethanolamine (n-C18:1) [cytosol]. 2-Acyl-sn-glycero-3-phosphoethanolamine (n-C18:1) transporter via facilitated diffusion (periplasm), no gene assigned.
- H+ [periplasm] + 3,4-Dihydroxybenzoate [periplasm] <=> H+ [cytosol] + 3,4-Dihydroxybenzoate [cytosol]. 3,4DHBZ1t LPAREN pp RPAREN, no gene assigned.
- 3,4-Dihydroxy-trans-cinnamate [periplasm] <=> 3,4-Dihydroxy-trans-cinnamate [cytosol]. DHCINM transport via diffusion   periplasm, no gene assigned.
- H+ [periplasm] + 4-Hydroxybenzaldehyde [periplasm] => H+ [cytosol] + 4-Hydroxybenzaldehyde [cytosol]. 4-hydroxybenzoaldehyde transport in via proton symport  (periplasm), no gene assigned.
- H+ [periplasm] + 4-Hydroxyphenylacetate [periplasm] => H+ [cytosol] + 4-Hydroxyphenylacetate [cytosol]. 4 hydroxyphenylacetate transport in via proton symport periplasm, encoded by WP_084404069.1.
- H+ [periplasm] + 4-Hydroxy-L-threonine [periplasm] <=> 4-Hydroxy-L-threonine [cytosol] + H+ [cytosol]. 4-hydroxy-L-threonine transport, no gene assigned.
- Acetate [periplasm] + H+ [periplasm] <=> Acetate [cytosol] + H+ [cytosol]. Acetate reversible transport via proton symport (periplasm), encoded by WP_027852683.1.
- Acetate [periplasm] + Sodium [periplasm] <=> Acetate [cytosol] + Sodium [cytosol]. Na+/Acetate symport (periplasm), encoded by WP_027852683.1.
- ATP [cytosol] + H2O [cytosol] + L-Alanine [periplasm] => ADP [cytosol] + L-Alanine [cytosol] + H+ [cytosol] + Phosphate [cytosol]. L-alanine transport via ABC system (periplasm), encoded by WP_027855691.1 and WP_027855692.1 and WP_027855693.1 and WP_027855694.1 and WP_027855695.1.
- ATP [cytosol] + H2O [cytosol] + D-Alanyl-D-alanine [periplasm] => ADP [cytosol] + D-Alanyl-D-alanine [cytosol] + H+ [cytosol] + Phosphate [cytosol]. D-alanyl-D-alanine (DalaDala) transport via ABC system (periplasm), no gene assigned.
- L-Arabinose [periplasm] + H+ [periplasm] <=> L-Arabinose [cytosol] + H+ [cytosol]. L-arabinose transport via proton symport (periplasm), encoded by WP_051299272.1.
- Arsenite [cytosol] + Sodium [periplasm] => Sodium [cytosol] + Arsenite [periplasm]. Arsenite transporter via sodium antiport (periplasm), encoded by WP_027854043.1.
- ATP [cytosol] + H2O [cytosol] + L-Aspartate [periplasm] => ADP [cytosol] + L-Aspartate [cytosol] + H+ [cytosol] + Phosphate [cytosol]. L-aspartate transport via ABC system (periplasm) (EC 3.6.3.21), encoded by WP_027853531.1 and WP_027853532.1 and WP_027853534.1 and WP_051298725.1.
- H+ [periplasm] + Butanol [periplasm] <=> H+ [cytosol] + Butanol [cytosol]. Butanol transport via proton symport (periplasm), no gene assigned.
- Butyrate (n-C4:0) [periplasm] + H+ [periplasm] <=> Butyrate (n-C4:0) [cytosol] + H+ [cytosol]. Butyrate transport via proton symport, reversible (periplasm), encoded by WP_027852683.1.
- Butyrate (n-C4:0) [periplasm] + Sodium [periplasm] => Butyrate (n-C4:0) [cytosol] + Sodium [cytosol]. Butyrate transport via sodium symport (periplasm), encoded by WP_027852683.1.
- H+ [periplasm] + Benzaldehyde [periplasm] => H+ [cytosol] + Benzaldehyde [cytosol]. Benzaldehyde transport in via proton symport (periplasm), no gene assigned.
- ATP [cytosol] + H2O [cytosol] + Choline [periplasm] => ADP [cytosol] + Choline [cytosol] + H+ [cytosol] + Phosphate [cytosol]. Choline transport via ABC system (periplasm), encoded by WP_027852609.1 and WP_027852610.1 and WP_027852611.1 and WP_051298439.1.
- Choline [periplasm] + H+ [periplasm] => Choline [cytosol] + H+ [cytosol]. Choline transport via proton symport (periplasm), encoded by WP_084404079.1.
- CO2 [periplasm] <=> CO2 [cytosol]. CO2 transporter via diffusion (periplasm), spontaneous (no gene).
- ATP [cytosol] + H2O [cytosol] + L-Carnitine [periplasm] => ADP [cytosol] + L-Carnitine [cytosol] + H+ [cytosol] + Phosphate [cytosol]. L-carnitine transport via ABC system (periplasm), encoded by WP_027852483.1 and WP_027852484.1 and WP_027852485.1.
- L-Carnitine [periplasm] + H+ [periplasm] <=> L-Carnitine [cytosol] + H+ [cytosol]. L-carnitine outward transport (H+ antiport), no gene assigned.
- ATP [cytosol] + H2O [cytosol] + D-Carnitine [periplasm] => ADP [cytosol] + D-Carnitine [cytosol] + H+ [cytosol] + Phosphate [cytosol]. D-carnitine transport via ABC system (periplasm), encoded by WP_027852483.1 and WP_027852484.1 and WP_027852485.1.
- D-Carnitine [periplasm] + H+ [periplasm] <=> D-Carnitine [cytosol] + H+ [cytosol]. D-carnitine outward transport (H+ antiport), no gene assigned.
- Cytosine [periplasm] + H+ [periplasm] => Cytosine [cytosol] + H+ [cytosol]. Cytosine transport in via proton symport (periplasm), encoded by WP_036234698.1.
- ATP [cytosol] + H2O [cytosol] + Crotonobetaine [periplasm] => ADP [cytosol] + Crotonobetaine [cytosol] + H+ [cytosol] + Phosphate [cytosol]. Crotonobetaine transport via ABC system (periplasm), encoded by WP_027852483.1 and WP_027852484.1 and WP_027852485.1.
- Crotonobetaine [periplasm] + H+ [periplasm] <=> Crotonobetaine [cytosol] + H+ [cytosol]. Cronobetaine outward transport (H+ antiport), no gene assigned.
- D-Alanine [periplasm] + H+ [periplasm] => D-Alanine [cytosol] + H+ [cytosol]. D-alanine transport in via proton symport (periplasm), no gene assigned.
- H+ [periplasm] + D Arabinose [periplasm] => H+ [cytosol] + D Arabinose [cytosol]. D-arabinose transport via proton symport (periplasm), encoded by WP_027854543.1 or WP_051299272.1.
- Ethanol [periplasm] <=> Ethanol [cytosol]. Ethanol reversible transport via diffusion (periplasm), spontaneous (no gene).
- ATP [cytosol] + CoA [cytosol] + H+ [periplasm] + Isobutyrate [periplasm] => AMP [cytosol] + H+ [cytosol] + Diphosphate [cytosol] + Isobutyryl-CoA [cytosol]. Fatty-acid--CoA ligase (isobutanoate transport via vectoral Co-A coupling), no gene assigned.
- GTP [cytosol] + H2O [cytosol] + Fe3+ [periplasm] => Fe3+ [cytosol] + GDP [cytosol] + H+ [cytosol] + Phosphate [cytosol]. Iron (III) transport via ABC system (GTP) (periplasm), encoded by WP_027855671.1.
- ATP [cytosol] + Enterochelin [cytosol] + H2O [cytosol] => ADP [cytosol] + H+ [cytosol] + Phosphate [cytosol] + Enterochelin [periplasm]. Enterochelin transport2 via ABC system periplasm, encoded by WP_027855550.1.
- Ferulate [periplasm] <=> Ferulate [cytosol]. Ferulate transport via diffusion   periplasm, no gene assigned.
- ATP [cytosol] + H2O [cytosol] + Sn-Glycero-3-phosphoethanolamine [periplasm] => ADP [cytosol] + Sn-Glycero-3-phosphoethanolamine [cytosol] + H+ [cytosol] + Phosphate [cytosol]. Sn-glycerol-3-phosphoethanolamine transport via ABC system (periplasm), no gene assigned.
- D-Glucuronate [periplasm] + H+ [periplasm] <=> D-Glucuronate [cytosol] + H+ [cytosol]. D-glucuronate transport via proton symport, reversible (periplasm), no gene assigned.
- ATP [cytosol] + H2O [cytosol] + L-Glutamine [periplasm] => ADP [cytosol] + L-Glutamine [cytosol] + H+ [cytosol] + Phosphate [cytosol]. L-glutamine transport via ABC system (periplasm) (EC 3.6.3.21), encoded by WP_027854511.1 and WP_027854512.1.
- ATP [cytosol] + H2O [cytosol] + L-Glutamate [periplasm] => ADP [cytosol] + L-Glutamate [cytosol] + H+ [cytosol] + Phosphate [cytosol]. L-glutamate transport via ABC system (periplasm) (EC 3.6.3.21), encoded by WP_027853531.1 and WP_027853532.1 and WP_027853534.1 and WP_051298725.1.
- ATP [cytosol] + H2O [cytosol] + Glycine betaine [periplasm] => ADP [cytosol] + Glycine betaine [cytosol] + H+ [cytosol] + Phosphate [cytosol]. Glycine betaine transport via ABC system (periplasm), encoded by (WP_027852609.1 and WP_051298439.1) or (WP_027855429.1 and WP_027855430.1 and WP_027855431.1) or (WP_027852609.1 and WP_027852610.1 and WP_027852611.1 and WP_051298439.1).
- ATP [cytosol] + H2O [cytosol] + Glycerol 3-phosphate [periplasm] => ADP [cytosol] + Glycerol 3-phosphate [cytosol] + H+ [cytosol] + Phosphate [cytosol]. Sn-Glycerol 3-phosphate transport via ABC system (periplasm) (EC 3.6.3.20), no gene assigned.
- Glycerol [cytosol] <=> Glycerol [periplasm]. Glycerol transport via channel (periplasm), spontaneous (no gene).
- Guanine [periplasm] <=> Guanine [cytosol]. Guanine transport via diffusion (periplasm), encoded by WP_027852632.1.
- H2O [periplasm] <=> H2O [cytosol]. H2O transport via diffusion (periplasm), spontaneous (no gene).
- Hydrogen sulfide [cytosol] => Hydrogen sulfide [periplasm]. H2s transport (periplasm), spontaneous (no gene).
- H2 [periplasm] <=> H2 [cytosol]. Hydrogen transport diffusion (periplasm), spontaneous (no gene).
- ATP [cytosol] + H2O [cytosol] + L-Histidine [periplasm] => ADP [cytosol] + H+ [cytosol] + L-Histidine [cytosol] + Phosphate [cytosol]. L-histidine transport via ABC system (periplasm) (EC 3.6.3.21), encoded by (WP_027854511.1 and WP_027854512.1) or (WP_027853531.1 and WP_027853532.1 and WP_027853534.1 and WP_051298725.1).
- H+ [periplasm] + L-Histidine [periplasm] <=> H+ [cytosol] + L-Histidine [cytosol]. L-histidine reversible transport via proton symport (periplasm), no gene assigned.
- ATP [cytosol] + H2O [cytosol] + L-Isoleucine [periplasm] => ADP [cytosol] + H+ [cytosol] + L-Isoleucine [cytosol] + Phosphate [cytosol]. L-isoleucine transport via ABC system (periplasm), encoded by (WP_027853531.1 and WP_027853532.1 and WP_027853534.1 and WP_051298725.1) or (WP_027855691.1 and WP_027855692.1 and WP_027855693.1 and WP_027855694.1 and WP_027855695.1).
- ATP [cytosol] + H2O [cytosol] + KDO(2)-lipid IV(A) [cytosol] => ADP [cytosol] + H+ [cytosol] + Phosphate [cytosol] + KDO(2)-lipid IV(A) [periplasm]. KDO(2)-lipid IV A transport via ABC system (periplasm), encoded by WP_027853545.1 or WP_027855308.1.
- ATP [cytosol] + H2O [cytosol] + L-Leucine [periplasm] => ADP [cytosol] + H+ [cytosol] + L-Leucine [cytosol] + Phosphate [cytosol]. L-leucine transport via ABC system (periplasm), encoded by (WP_027853531.1 and WP_027853532.1 and WP_027853534.1 and WP_051298725.1) or (WP_027855691.1 and WP_027855692.1 and WP_027855693.1 and WP_027855694.1) or (WP_027855691.1 and WP_027855692.1 and WP_027855693.1 and WP_027855694.1 and WP_027855695.1).
- Methanol [periplasm] <=> Methanol [cytosol]. Methanol reversible transport via diffusion (periplasm), spontaneous (no gene).
- ATP [cytosol] + H2O [cytosol] + L-Methionine [periplasm] => ADP [cytosol] + H+ [cytosol] + L-Methionine [cytosol] + Phosphate [cytosol]. L-methionine transport via ABC system (periplasm), encoded by WP_027853531.1 and WP_027853532.1 and WP_027853534.1 and WP_051298725.1.
- Formate [cytosol] + Oxalate [periplasm] <=> Oxalate [cytosol] + Formate [periplasm]. Oxalate:Formate antiporter (periplasm), no gene assigned.
- ATP [cytosol] + H2O [cytosol] + 1,2-didodecanoyl-sn-glycerol 3-phosphate [cytosol] => ADP [cytosol] + H+ [cytosol] + Phosphate [cytosol] + 1,2-didodecanoyl-sn-glycerol 3-phosphate [periplasm]. Phosphatidate transport via ABC system (n-C12:0, periplasm), encoded by WP_027853545.1 or WP_027855308.1.
- ATP [cytosol] + H2O [cytosol] + 1,2-ditetradecanoyl-sn-glycerol 3-phosphate [cytosol] => ADP [cytosol] + H+ [cytosol] + Phosphate [cytosol] + 1,2-ditetradecanoyl-sn-glycerol 3-phosphate [periplasm]. Phosphatidate transport via ABC system (n-C14:0, periplasm), encoded by WP_027853545.1 or WP_027855308.1.
- ATP [cytosol] + H2O [cytosol] + 1,2-ditetradec-7-enoyl-sn-glycerol 3-phosphate [cytosol] => ADP [cytosol] + H+ [cytosol] + Phosphate [cytosol] + 1,2-ditetradec-7-enoyl-sn-glycerol 3-phosphate [periplasm]. Phosphatidate transport via ABC system (n-C14:1, periplasm), encoded by WP_027853545.1 or WP_027855308.1.
- ATP [cytosol] + H2O [cytosol] + 1,2-dihexadecanoyl-sn-glycerol 3-phosphate [cytosol] => ADP [cytosol] + H+ [cytosol] + Phosphate [cytosol] + 1,2-dihexadecanoyl-sn-glycerol 3-phosphate [periplasm]. Phosphatidate transport via ABC system (n-C16:0, periplasm), encoded by WP_027853545.1 or WP_027855308.1.
- ATP [cytosol] + H2O [cytosol] + 1,2-dihexadec-9-enoyl-sn-glycerol 3-phosphate [cytosol] => ADP [cytosol] + H+ [cytosol] + Phosphate [cytosol] + 1,2-dihexadec-9-enoyl-sn-glycerol 3-phosphate [periplasm]. Phosphatidate transport via ABC system (n-C16:1, periplasm), encoded by WP_027853545.1 or WP_027855308.1.
- ATP [cytosol] + H2O [cytosol] + 1,2-dioctadecanoyl-sn-glycerol 3-phosphate [cytosol] => ADP [cytosol] + H+ [cytosol] + Phosphate [cytosol] + 1,2-dioctadecanoyl-sn-glycerol 3-phosphate [periplasm]. Phosphatidate transport via ABC system (n-C18:0, periplasm), encoded by WP_027853545.1 or WP_027855308.1.
- ATP [cytosol] + H2O [cytosol] + 1,2-dioctadec-11-enoyl-sn-glycerol 3-phosphate [cytosol] => ADP [cytosol] + H+ [cytosol] + Phosphate [cytosol] + 1,2-dioctadec-11-enoyl-sn-glycerol 3-phosphate [periplasm]. Phosphatidate transport via ABC system (n-C18:1, periplasm), encoded by WP_027853545.1 or WP_027855308.1.
- Sodium [periplasm] + Phenylacetic acid [periplasm] <=> Sodium [cytosol] + Phenylacetic acid [cytosol]. Phenylacetic acid transport via sodium symport MSF, no gene assigned.
- ATP [cytosol] + H2O [cytosol] + Phosphatidylethanolamine (didodecanoyl, n-C12:0) [cytosol] => ADP [cytosol] + H+ [cytosol] + Phosphate [cytosol] + Phosphatidylethanolamine (didodecanoyl, n-C12:0) [periplasm]. Phosphatidylethanolamine transport via ABC system (n-C12:0, periplasm), encoded by WP_027853545.1 or WP_027855308.1.
- ATP [cytosol] + H2O [cytosol] + Phosphatidylethanolamine (ditetradecanoyl, n-C14:0) [cytosol] => ADP [cytosol] + H+ [cytosol] + Phosphate [cytosol] + Phosphatidylethanolamine (ditetradecanoyl, n-C14:0) [periplasm]. Phosphatidylethanolamine transport via ABC system (n-C14:0, periplasm), encoded by WP_027853545.1 or WP_027855308.1.
- ATP [cytosol] + H2O [cytosol] + Phosphatidylethanolamine (ditetradec-7-enoyl, n-C14:1) [cytosol] => ADP [cytosol] + H+ [cytosol] + Phosphate [cytosol] + Phosphatidylethanolamine (ditetradec-7-enoyl, n-C14:1) [periplasm]. Phosphatidylethanolamine transport via ABC system (n-C14:1, periplasm), encoded by WP_027853545.1 or WP_027855308.1.
- ATP [cytosol] + H2O [cytosol] + Phosphatidylethanolamine (dihexadecanoyl, n-C16:0) [cytosol] => ADP [cytosol] + H+ [cytosol] + Phosphate [cytosol] + Phosphatidylethanolamine (dihexadecanoyl, n-C16:0) [periplasm]. Phosphatidylethanolamine transport via ABC system (n-C16:0, periplasm), encoded by WP_027853545.1 or WP_027855308.1.
- ATP [cytosol] + H2O [cytosol] + Phosphatidylethanolamine (dihexadec-9enoyl, n-C16:1) [cytosol] => ADP [cytosol] + H+ [cytosol] + Phosphate [cytosol] + Phosphatidylethanolamine (dihexadec-9enoyl, n-C16:1) [periplasm]. Phosphatidylethanolamine transport via ABC system (n-C16:1, periplasm), encoded by WP_027853545.1 or WP_027855308.1.
- ATP [cytosol] + H2O [cytosol] + Phosphatidylethanolamine (dioctadecanoyl, n-C18:0) [cytosol] => ADP [cytosol] + H+ [cytosol] + Phosphate [cytosol] + Phosphatidylethanolamine (dioctadecanoyl, n-C18:0) [periplasm]. Phosphatidylethanolamine transport via ABC system (n-C18:0, periplasm), encoded by WP_027853545.1 or WP_027855308.1.
- ATP [cytosol] + H2O [cytosol] + Phosphatidylethanolamine (dioctadec-11-enoyl, n-C18:1) [cytosol] => ADP [cytosol] + H+ [cytosol] + Phosphate [cytosol] + Phosphatidylethanolamine (dioctadec-11-enoyl, n-C18:1) [periplasm]. Phosphatidylethanolamine transport via ABC system (n-C18:1, periplasm), encoded by WP_027853545.1 or WP_027855308.1.
- ATP [cytosol] + H2O [cytosol] + Phosphatidylglycerol (didodecanoyl, n-C12:0) [cytosol] => ADP [cytosol] + H+ [cytosol] + Phosphate [cytosol] + Phosphatidylglycerol (didodecanoyl, n-C12:0) [periplasm]. Phosphatidylglycerol transport via ABC system (n-C12:0, periplasm), encoded by WP_027853545.1 or WP_027855308.1.
- ATP [cytosol] + H2O [cytosol] + Phosphatidylglycerol (ditetradecanoyl, n-C14:0) [cytosol] => ADP [cytosol] + H+ [cytosol] + Phosphate [cytosol] + Phosphatidylglycerol (ditetradecanoyl, n-C14:0) [periplasm]. Phosphatidylglycerol transport via ABC system (n-C14:0, periplasm), encoded by WP_027853545.1 or WP_027855308.1.
- ATP [cytosol] + H2O [cytosol] + Phosphatidylglycerol (ditetradec-7-enoyl, n-C14:1) [cytosol] => ADP [cytosol] + H+ [cytosol] + Phosphate [cytosol] + Phosphatidylglycerol (ditetradec-7-enoyl, n-C14:1) [periplasm]. Phosphatidylglycerol transport via ABC system (n-C14:1, periplasm), encoded by WP_027853545.1 or WP_027855308.1.
- ATP [cytosol] + H2O [cytosol] + Phosphatidylglycerol (dihexadecanoyl, n-C16:0) [cytosol] => ADP [cytosol] + H+ [cytosol] + Phosphate [cytosol] + Phosphatidylglycerol (dihexadecanoyl, n-C16:0) [periplasm]. Phosphatidylglycerol transport via ABC system (n-C16:0, periplasm), encoded by WP_027853545.1 or WP_027855308.1.
- ATP [cytosol] + H2O [cytosol] + Phosphatidylglycerol (dihexadec-9-enoyl, n-C16:1) [cytosol] => ADP [cytosol] + H+ [cytosol] + Phosphate [cytosol] + Phosphatidylglycerol (dihexadec-9-enoyl, n-C16:1) [periplasm]. Phosphatidylglycerol transport via ABC system (n-C16:1, periplasm), encoded by WP_027853545.1 or WP_027855308.1.
- ATP [cytosol] + H2O [cytosol] + Phosphatidylglycerol (dioctadecanoyl, n-C18:0) [cytosol] => ADP [cytosol] + H+ [cytosol] + Phosphate [cytosol] + Phosphatidylglycerol (dioctadecanoyl, n-C18:0) [periplasm]. Phosphatidylglycerol transport via ABC system (n-C18:0, periplasm), encoded by WP_027853545.1 or WP_027855308.1.
- ATP [cytosol] + H2O [cytosol] + Phosphatidylglycerol (dioctadec-11-enoyl, n-C18:1) [cytosol] => ADP [cytosol] + H+ [cytosol] + Phosphate [cytosol] + Phosphatidylglycerol (dioctadec-11-enoyl, n-C18:1) [periplasm]. Phosphatidylglycerol transport via ABC system (n-C18:1, periplasm), encoded by WP_027853545.1 or WP_027855308.1.
- ATP [cytosol] + H2O [cytosol] + Phosphatidylglycerophosphate (didodecanoyl, n-C12:0) [cytosol] => ADP [cytosol] + H+ [cytosol] + Phosphate [cytosol] + Phosphatidylglycerophosphate (didodecanoyl, n-C12:0) [periplasm]. Phosphatidylglycerophosphate transport via ABC system (n-C12:0, periplasm), encoded by WP_027853545.1 or WP_027855308.1.
- ATP [cytosol] + H2O [cytosol] + Phosphatidylglycerophosphate (ditetradecanoyl, n-C14:0) [cytosol] => ADP [cytosol] + H+ [cytosol] + Phosphate [cytosol] + Phosphatidylglycerophosphate (ditetradecanoyl, n-C14:0) [periplasm]. Phosphatidylglycerophosphate transport via ABC system (n-C14:0, periplasm), encoded by WP_027853545.1 or WP_027855308.1.
- ATP [cytosol] + H2O [cytosol] + Phosphatidylglycerophosphate (ditetradec-7-enoyl, n-C14:1) [cytosol] => ADP [cytosol] + H+ [cytosol] + Phosphate [cytosol] + Phosphatidylglycerophosphate (ditetradec-7-enoyl, n-C14:1) [periplasm]. Phosphatidylglycerophosphate transport via ABC system (n-C14:1, periplasm), encoded by WP_027853545.1 or WP_027855308.1.
- ATP [cytosol] + H2O [cytosol] + Phosphatidylglycerophosphate (dihexadecanoyl, n-C16:0) [cytosol] => ADP [cytosol] + H+ [cytosol] + Phosphate [cytosol] + Phosphatidylglycerophosphate (dihexadecanoyl, n-C16:0) [periplasm]. Phosphatidylglycerophosphate transport via ABC system (n-C16:0, periplasm), encoded by WP_027853545.1 or WP_027855308.1.
- ATP [cytosol] + H2O [cytosol] + Phosphatidylglycerophosphate (dihexadec-9-enoyl, n-C16:1) [cytosol] => ADP [cytosol] + H+ [cytosol] + Phosphate [cytosol] + Phosphatidylglycerophosphate (dihexadec-9-enoyl, n-C16:1) [periplasm]. Phosphatidylglycerophosphate transport via ABC system (n-C16:1, periplasm), encoded by WP_027853545.1 or WP_027855308.1.
- ATP [cytosol] + H2O [cytosol] + Phosphatidylglycerophosphate (dioctadecanoyl, n-C18:0) [cytosol] => ADP [cytosol] + H+ [cytosol] + Phosphate [cytosol] + Phosphatidylglycerophosphate (dioctadecanoyl, n-C18:0) [periplasm]. Phosphatidylglycerophosphate transport via ABC system (n-C18:0, periplasm), encoded by WP_027853545.1 or WP_027855308.1.
- ATP [cytosol] + H2O [cytosol] + Phosphatidylglycerophosphate (dioctadec-11-enoyl, n-C18:1) [cytosol] => ADP [cytosol] + H+ [cytosol] + Phosphate [cytosol] + Phosphatidylglycerophosphate (dioctadec-11-enoyl, n-C18:1) [periplasm]. Phosphatidylglycerophosphate transport via ABC system (n-C18:1, periplasm), encoded by WP_027853545.1 or WP_027855308.1.
- 3 Sodium [periplasm] + Phosphate [periplasm] => 3 Sodium [cytosol] + Phosphate [cytosol]. Phosphate transport in via three Na+ symporter (periplasm), encoded by WP_036232473.1.
- H+ [periplasm] + Propionate (n-C3:0) [periplasm] => H+ [cytosol] + Propionate (n-C3:0) [cytosol]. H+/Propionate symporter (periplasm), encoded by WP_027852683.1.
- Sodium [periplasm] + Propionate (n-C3:0) [periplasm] => Sodium [cytosol] + Propionate (n-C3:0) [cytosol]. Na+/Propionate symporter (periplasm), encoded by WP_027852683.1 or WP_027853759.1.
- H+ [periplasm] + Phenylpropanoate [periplasm] <=> H+ [cytosol] + Phenylpropanoate [cytosol]. 3-phenylpropionate transport via proton symport, reversible (periplasm), encoded by WP_051298762.1.
- ATP [cytosol] + H2O [cytosol] + L-Proline [periplasm] => ADP [cytosol] + H+ [cytosol] + Phosphate [cytosol] + L-Proline [cytosol]. L-proline transport via ABC system (periplasm), encoded by (WP_027852483.1 and WP_027852484.1 and WP_027852485.1) or (WP_027855429.1 and WP_027855430.1 and WP_027855431.1) or (WP_027853531.1 and WP_027853532.1 and WP_027853534.1 and WP_051298725.1).
- H+ [periplasm] + L-Proline [periplasm] <=> H+ [cytosol] + L-Proline [cytosol]. L-proline reversible transport via proton symport (periplasm), no gene assigned.
- ATP [cytosol] + H2O [cytosol] + L-Prolinylglycine [periplasm] => ADP [cytosol] + H+ [cytosol] + Phosphate [cytosol] + L-Prolinylglycine [cytosol]. L-Prolinylglycine (Pro-Gly) transport via ABC system (periplasm), no gene assigned.
- Sodium [periplasm] + L-Proline [periplasm] => Sodium [cytosol] + L-Proline [cytosol]. Na+/Proline-L symporter (periplasm), encoded by WP_027853759.1.
- ATP [cytosol] + H2O [cytosol] + Putrescine [periplasm] => ADP [cytosol] + H+ [cytosol] + Phosphate [cytosol] + Putrescine [cytosol]. Putrescine transport via ABC system (periplasm) (EC 3.6.3.31), encoded by WP_027853999.1 or (WP_027852840.1 and WP_027852842.1 and WP_027852844.1 and WP_051298513.1) or (WP_027852842.1 and WP_027852844.1 and WP_027852845.1 and WP_051298513.1) or (WP_027852842.1 and WP_027852845.1 and WP_027853729.1 and WP_051298513.1) or (WP_027855729.1 and WP_027855730.1 and WP_027855731.1 and WP_027855732.1).
- P-methyltoluene [periplasm] <=> P-methyltoluene [cytosol]. P XYLtpp, no gene assigned.
- H+ [periplasm] + Pyruvate [periplasm] <=> H+ [cytosol] + Pyruvate [cytosol]. Pyruvate reversible transport via proton symport (periplasm), encoded by WP_027852683.1.
- Sodium [periplasm] + Pyruvate [periplasm] => Sodium [cytosol] + Pyruvate [cytosol]. Pyruvate transport via sodium symport, encoded by WP_027852683.1.
- ATP [cytosol] + H2O [cytosol] + Salmochelin-S4 [cytosol] => ADP [cytosol] + H+ [cytosol] + Phosphate [cytosol] + Salmochelin-S4 [periplasm]. Salmochelin S4 transport via ABC system periplasm, encoded by WP_027855550.1.
- ATP [cytosol] + H2O [cytosol] + Taurine [periplasm] => ADP [cytosol] + H+ [cytosol] + Phosphate [cytosol] + Taurine [cytosol]. Taurine transport via ABC system (periplasm) (EC 3.6.3.36), no gene assigned.
- Urea [periplasm] <=> Urea [cytosol]. Urea transport via facilitate diffusion (periplasm), no gene assigned.
- ATP [cytosol] + H2O [cytosol] + L-Valine [periplasm] => ADP [cytosol] + H+ [cytosol] + Phosphate [cytosol] + L-Valine [cytosol]. L-valine transport via ABC system (periplasm), encoded by (WP_027853531.1 and WP_027853532.1 and WP_027853534.1 and WP_051298725.1) or (WP_027855691.1 and WP_027855692.1 and WP_027855693.1 and WP_027855694.1 and WP_027855695.1).
- ATP [cytosol] + H2O [cytosol] + L-Arginine [periplasm] => ADP [cytosol] + L-Arginine [cytosol] + H+ [cytosol] + Phosphate [cytosol]. L-arginine transport via ABC system (periplasm) (EC 3.6.3.21), encoded by (WP_027854511.1 and WP_027854512.1) or (WP_027853531.1 and WP_027853532.1 and WP_027853534.1 and WP_051298725.1).
- L-Arginine [cytosol] + H+ [periplasm] => H+ [cytosol] + L-Arginine [periplasm]. L-arginine transport out via proton antiport (cytoplasm to periplasm), encoded by WP_027852906.1.
- H+ [periplasm] + Arsenate [periplasm] <=> Arsenate [cytosol] + H+ [cytosol]. Arsenate reversible transport via symport (periplasm), encoded by WP_051298840.1.
- Arsenate [cytosol] + Sodium [periplasm] => Sodium [cytosol] + Arsenate [periplasm]. Arsenate transporter via sodium antiport (periplasm), encoded by WP_027854043.1.
- Cadmium [cytosol] + H+ [periplasm] + Potassium [periplasm] => H+ [cytosol] + Potassium [cytosol] + Cadmium [periplasm]. Cadmium (Cd+2) transport out via proton antiport (periplasm), encoded by WP_027853603.1 and WP_051298620.1 and WP_051298621.1 and WP_051298811.1.
- Potassium [cytosol] + Ammonium [periplasm] => Ammonium [cytosol] + Potassium [periplasm]. Ammonium transport out via K+ antiport (periplasm), encoded by WP_027854106.1.
- Co2+ [cytosol] + H+ [periplasm] + Potassium [periplasm] => H+ [cytosol] + Potassium [cytosol] + Co2+ [periplasm]. Cobalt transport out via proton antiporter (periplasm), encoded by WP_027853603.1 and WP_051298620.1 and WP_051298621.1 and WP_051298811.1.
- Fe2+ [cytosol] + H+ [periplasm] + Potassium [periplasm] => H+ [cytosol] + Potassium [cytosol] + Fe2+ [periplasm]. Iron(II) transport out via antiport (periplasm), encoded by WP_027853603.1 and WP_051298620.1 and WP_051298621.1 and WP_051298811.1.
- GTP [cytosol] + H2O [cytosol] + Fe2+ [periplasm] => Fe2+ [cytosol] + GDP [cytosol] + H+ [cytosol] + Phosphate [cytosol]. Iron (II) transport via ABC system (GTP) (periplasm), encoded by WP_027855671.1.
- Nickel [cytosol] + H+ [periplasm] + Potassium [periplasm] => H+ [cytosol] + Potassium [cytosol] + Nickel [periplasm]. Nickel transport out via antiport (periplasm), encoded by WP_027853603.1 and WP_051298620.1 and WP_051298621.1 and WP_051298811.1.
- Zinc [cytosol] + H+ [periplasm] + Potassium [periplasm] => H+ [cytosol] + Potassium [cytosol] + Zinc [periplasm]. Zinc transport out via antiport (periplasm), encoded by WP_027853603.1 and WP_051298620.1 and WP_051298621.1 and WP_051298811.1.
- ATP [cytosol] + L-Cysteine [cytosol] + H2O [cytosol] => ADP [cytosol] + H+ [cytosol] + Phosphate [cytosol] + L-Cysteine [periplasm]. L-cysteine export via ABC system (cytoplasm to periplasm) (EC 3.6.3.21), encoded by WP_036232231.1 and WP_051298409.1.
- ATP [cytosol] + H2O [cytosol] + L-Cysteine [periplasm] => ADP [cytosol] + L-Cysteine [cytosol] + H+ [cytosol] + Phosphate [cytosol]. L-cysteine uptake via ABC system (periplasm) (EC 3.6.3.21), encoded by WP_027854512.1 and WP_027854513.1 and WP_036234677.1.
- L-Cysteine [cytosol] => L-Cysteine [periplasm]. L-cysteine export via facilitated transport, encoded by WP_027853432.1 or WP_036231910.1.
- ATP [cytosol] + Reduced glutathione [cytosol] + H2O [cytosol] => ADP [cytosol] + H+ [cytosol] + Phosphate [cytosol] + Reduced glutathione [periplasm]. Glutathione export via ABC system (cytoplasm to periplasm), encoded by WP_027855152.1 or (WP_036232231.1 and WP_051298409.1).
- ATP [cytosol] + H2O [cytosol] + Reduced glutathione [periplasm] => ADP [cytosol] + Reduced glutathione [cytosol] + H+ [cytosol] + Phosphate [cytosol]. Reduced glutathione via ABC system (periplasm), no gene assigned.
- H+ [cytosol] + Indole [cytosol] => H+ [periplasm] + Indole [periplasm]. Indole transport via proton symport, irreversible (periplasm), encoded by WP_027854920.1 or (WP_027854920.1 and WP_027854921.1) or (WP_027854480.1 and WP_027854920.1 and WP_027854921.1).
- H+ [periplasm] + Indole [periplasm] <=> H+ [cytosol] + Indole [cytosol]. Indole transport via proton symport, reversible (periplasm), no gene assigned.
- ATP [cytosol] + H2O [cytosol] + L-Lysine [periplasm] => ADP [cytosol] + H+ [cytosol] + L-Lysine [cytosol] + Phosphate [cytosol]. L-lysine transport via ABC system (periplasm) (EC 3.6.3.21), encoded by (WP_027854511.1 and WP_027854512.1) or (WP_027852212.1 and WP_027852213.1 and WP_027852214.1 and WP_027852215.1).
- L-Lysine [cytosol] + H+ [periplasm] => H+ [cytosol] + L-Lysine [periplasm]. L-lysine transport out via proton antiport (cytoplasm to periplasm), encoded by WP_027852906.1 or WP_036233301.1.
- ATP [cytosol] + H2O [cytosol] + Spermidine [periplasm] => ADP [cytosol] + H+ [cytosol] + Phosphate [cytosol] + Spermidine [cytosol]. Spermidine transport via ABC system (periplasm) (EC 3.6.3.31), encoded by WP_027855729.1 and WP_027855730.1 and WP_027855731.1 and WP_027855732.1.
- Spermidine [cytosol] + H+ [periplasm] => H+ [cytosol] + Spermidine [periplasm]. Spermidine transport out via proton antiport (periplasm), encoded by WP_027854983.1 or (WP_027854983.1 and WP_027855192.1).
- ATP [cytosol] + H2O [cytosol] + L-Threonine [periplasm] => ADP [cytosol] + H+ [cytosol] + Phosphate [cytosol] + L-Threonine [cytosol]. L-threonine transport via ABC system (periplasm), encoded by WP_027855691.1 and WP_027855692.1 and WP_027855693.1 and WP_027855694.1 and WP_027855695.1.
- L-Threonine [cytosol] + H+ [periplasm] => H+ [cytosol] + L-Threonine [periplasm]. L-threonine efflux transport via proton antiport (periplasm), encoded by WP_027854527.1.